Pathway: Viral life cycle - HIV-1 - Aquiluna sp. KACHI24
KEGG pathway aqk03250
Organism: Aquiluna sp. KACHI24 (Prokaryotes > Bacteria > Actinomycetota > Aquiluna)
Projected from a reference pathway through KEGG orthologs, so not all of it need apply to this organism.
Only part of this genome's gene assignments is listed here.
Class: Genetic Information Processing > Information processing in viruses

## Genes
* ppiA (AKACHI_00280): peptidyl-prolyl cis-trans isomerase A (cyclophilin A) [K03767; EC 5.2.1.8]
